Organism: Helianthus annuus
Source: MapMan bin assignment (PLAZA 5.0)

Serine O-alpha-galactosyltransferase (1):
HanXRQChr14g0451431

Beta-1,2-arabinosyltransferase (3):
HanXRQChr05g0151811, HanXRQChr08g0223581, HanXRQChr09g0268571

Beta-1,3-arabinofuranosyltransferase (3):
HanXRQChr17g0537321, HanXRQChr17g0537351, HanXRQChr06g0173181

MapMan bin: Cell wall organisation > cell wall proteins > hydroxyproline-rich glycoprotein activities > extensin activities > extensin glycosylation
Identifier: 21.4.1.3.3
Parent bin: Cell wall organisation > cell wall proteins > hydroxyproline-rich glycoprotein activities > extensin activities
Child terms with annotated genes: Cell wall organisation > cell wall proteins > hydroxyproline-rich glycoprotein activities > extensin activities > extensin glycosylation > extensin serine O-alpha-galactosyltransferase (1); Cell wall organisation > cell wall proteins > hydroxyproline-rich glycoprotein activities > extensin activities > extensin glycosylation > extensin beta-1,2-arabinosyltransferase (3); Cell wall organisation > cell wall proteins > hydroxyproline-rich glycoprotein activities > extensin activities > extensin glycosylation > extensin beta-1,3-arabinofuranosyltransferase (XEG113) (3)
